A KEGG organism pathway
Organism: Parastagonospora nodorum (Eukaryotes > Fungi > Ascomycetes > Dothideomycetes)
The steps and any description are KEGG's general ones. This genome's genes are matched to them by orthology.

Reactions:
  L-Glutamate => L-Glutamyl 5-phosphate. ATP + L-Glutamate <=> ADP + L-Glutamyl 5-phosphate (R00239, EC 2.7.2.11). Catalysed by glutamate 5-kinase: SNOG_12636.
  L-Glutamyl 5-phosphate => L-Glutamate 5-semialdehyde. L-Glutamate 5-semialdehyde + Orthophosphate + NADP+ <=> L-Glutamyl 5-phosphate + NADPH + H+ (R03313, EC 1.2.1.41). Catalysed by glutamate-5-semialdehyde dehydrogenase: SNOG_09665.

Name of this pathway: Carbapenem biosynthesis - Parastagonospora nodorum
KEGG pathway pno00332
Class: Metabolism > Biosynthesis of other secondary metabolites
